S-methyl-5-thio-α-D-ribose 1-phosphate degradation I

Organism: Carica papaya
Source: PapayaCyc enzyme list, placed on PMN pathways by enzyme name (computationally predicted pathway/genome database)

Steps:
1. S-methyl-5-thio-α-D-ribose 1-phosphate => 5-(methylsulfanyl)-ribulose 1-phosphate (EC 5.3.1.23; 5.3.1.23-RXN)
   enzyme: 5-methylthioribose-1-phosphate isomerase, encoded by EVM.TU.SUPERCONTIG_28.23
2. 5-(methylsulfanyl)-ribulose 1-phosphate => 5-(methylsulfanyl)-2,3-dioxopentyl 1-phosphate + H2O (EC 4.2.1.109; R145-RXN)
   enzyme: methylthioribulose-1-phosphate dehydratase, encoded by EVM.TU.SUPERCONTIG_80.76, EVM.TU.SUPERCONTIG_83.52
3. 5-(methylsulfanyl)-2,3-dioxopentyl 1-phosphate => H+ + 2-hydroxy-5-(methylsulfanyl)-3-oxopent-1-enyl 1-phosphate (EC 5.3.2.5; R82-RXN)
   no enzyme is linked to this step in the database
4. 2-hydroxy-5-(methylsulfanyl)-3-oxopent-1-enyl 1-phosphate + H2O => 1,2-dihydroxy-5-(methylsulfanyl)pent-1-en-3-one + phosphate (EC 3.1.3.87; R83-RXN)
   no enzyme is linked to this step in the database
5. 1,2-dihydroxy-5-(methylsulfanyl)pent-1-en-3-one + dioxygen => H+ + 4-(methylsulfanyl)-2-oxobutanoate + formate (EC 1.13.11.54; R147-RXN)
   enzyme: 1,2-dihydroxy-5-(methylthio)pent-1-en-3-one:oxygen oxidoreductase (formate-forming), encoded by EVM.TU.SUPERCONTIG_44.120
6. 2-oxoglutaramate + L-methionine <=> L-glutamine + 4-(methylsulfanyl)-2-oxobutanoate (EC 2.6.1; RXN-15650)
   enzyme: 2-oxo-4-methylthiobutanoate-glutamine aminotransferase, encoded by EVM.TU.SUPERCONTIG_36.33, EVM.TU.SUPERCONTIG_151.54
7. 2-oxoglutaramate + H2O => 2-oxoglutarate + ammonium (EC 3.5.1.3, 3.5.1.111; RXN-13072)
   no enzyme is linked to this step in the database

Genes (6): EVM.TU.SUPERCONTIG_28.23, EVM.TU.SUPERCONTIG_80.76, EVM.TU.SUPERCONTIG_83.52, EVM.TU.SUPERCONTIG_44.120, EVM.TU.SUPERCONTIG_36.33, EVM.TU.SUPERCONTIG_151.54

Identifier: PWY-4361
Pathway class: S-methyl-5-thio-α-D-ribose 1-phosphate Degradation
Part of: L-methionine salvage cycle II (plants)
Linked pathways: S-methyl-5-thio-α-D-ribose 1-phosphate -> S-methyl-5'-thioadenosine degradation II; L-methionine -> S-adenosyl-L-methionine biosynthesis

Summary (from the reference record of this pathway):
General Background Polyamines, organic molecules with multiple amino groups, are critical for proper regulation of the cell cycle, and are synthesized in large amounts in rapidly growing cells. During polyamine synthesis L-methionine is consumed through the utilization of S-adenosyl-L-methionine (SAM), in a reaction that releases S-methyl-5'-thioadenosine (MTA) (see the pathway spermidine biosynthesis I for an example). MTA is a strong inhibitor of polyamine biosynthesis and transmethylation reactions, and its concentration is tightly regulated. This control is achieved through the methionine salvage I (bacteria and plants) pathway, where MTA is recycled through a series of reactions that convert its 5-methylthio-D-ribose moiety to L-methionine. About This Pathway The methionine salvage pathway is found in a wide variety of organisms, including bacteria, protozoa, plants and mammals. It has been partially characterized for a number of organisms, including rat [PMID 7852397, 7068632, 7007366], plants, yeast [PMID 3906034], bacteria and protozal parasites [PMID 8585735, 11443076]. The best characterized pathway is from the Gram-negative bacterium Klebsiella pneumoniae [PMID 8694776, 11371200, 9880484, 7852397, 8227039]. However, the initial steps of the methionine salvage pathway, between S-methyl-5'-thioadenosine (MTA) and 5-methylthioribulose-1-phosphate (MTRP), are different between microorganisms (such as the bacteria Klebsiella pneumoniae [PMID 8694776] and Bacillus subtilis [PMID 12022921]), protozoa (such as Giardia intestinalis and Plasmodium falciparum [PMID 2854458]) and mammalian cells. This pathway shows the methionine salvage pathway utilized by most bacteria. In all cases, MTRP is subsequently recycled to L-methionine by the same route. This metabolic differences in the first step of the pathway are being exploited for developing new drugs targeted against pathogenic microorganisms that utilize the MTA nucleosidase-MTR kinase pathway [PMID 2854458, 2153115, 1929327]. MTRP is coverted to 5-(methylthio)-2,3-dioxopentyl phosphate by the extraction of a water molecule, and the later is converted to 1,2-dihydroxy-5-(methylthio)pent-1-en-3-one by the enzyme 2,3-diketo-5-methylthiopentyl-1-phosphate enolase, which at least in some strains, such as Bacillus subtilis, is a member of the RubisCO protein family [PMID 17352497]. 1,2-dihydroxy-5-(methylthio)pent-1-en-3-one can be oxidized to 2-oxo-4-methylthiobutanoate (KMTB) non-enzymatically in the presence of air [PMID 7852397]. However, in the cell this reaction is catalyzed by the enzyme acireductone dioxygenase [Ni(II)-requiring] [PMID 11371200, 9880484]. It is yet unknown whether the non-enzymatic reaction occurs in vivo [PMID 7852397]. 1,2-dihydroxy-5-(methylthio)pent-1-en-3-one can also be oxidized to formate and 3-S-methylmercaptopropionate, which is a shunt of the methionine salvage pathway (see methylthiopropionate biosynthesis) [PMID 11371200, 9880484, 7852397]. Interestingly, the two reactions are catalyzed by enzymes that share a common polypeptide sequence and differ only in the metal ion present. The Fe-ARD enzyme catalyzes the conversion to 2-oxo-4-methylthiobutanoate, while the Ni-ARD enzyme produces 3-S-methylmercaptopropionate [PMID 12022880]. The purpose of this off-pathway reaction is yet unknown; it may, however, provide a mechanism for regulating L-methionine levels in vivo [PMID 11371200]. This Pathway in Plants: In plants, this methionine recycling pathway is known as the MTA or Yang Cycle. While studying the production of ethylene in apple fruit tissue, Baur and Yang noted that, although methionine was in quantities sufficient for the production of ethylene only for a few hours, ethylene was being produced for months. Since no volatile sulfur was detected, it was postulated that it was recycled to replenish the methionine pool. It was later shown that the methylthio group of MTA was recycled to methionine via 5'-methylthioribose (MTR) and 5'-methylthioribose-1-phosphate (MTR-1-P). It was initially thought that this methylthio group was transferred to a four carbon acceptor molecule such as homoserine to regenerate methionine. Later studies however showed that in plants, like in yeast cells, rat liver and bacterial extracts, the ribose moiety of MTA was also incorporated into the 2-aminobutyrate moiety of methionine. In animals, MTA is also recycled to methionine but not through the production of MTR. Instead, MTA is phosphorolytically cleaved by MTA phosphorylase (EC 2.4.2.28) to yield MTR-1-P. Although the participation of α-keto-γ-methylthiobutyric acid (KMB) as an intermediate in the Yang Cycle has been demonstrated in avocado extracts, little is known of the exact nature of the intermediates involved in the rest of the cycle. Key Notes on the plant Enzymes: Few enzymes have been characterized in plants for this pathway, and even fewer have been characterized with nucleic and/or protein sequences. The section of the pathway from SAM to MTR is fairly well characterized with enzymes purified from several species: methionine-adenosyltransferases (SAM), ACC synthases, MTA nucleosidases and MTR kinases. The latter part of the pathway, leading to the formation of KMB, has proven elusive. The conversion of KMB to methionine appears to occur rapidly as KMB does not seem to accumulate in plants. Recently, an enzyme from rice catalyzing the Fe2+-acireductone dioxygenase step (EC 1.13.11.54) has been isolated. This enzyme appears to have a preference for Fe2+ rather than Ni2+ suggesting the enzyme might be involved mostly in the methionine salvage I (bacteria and plants) rather than the shunt pathway producing the cytotoxic compound 3-S-methylthiopropionate (methylthiopropionate biosynthesis) [PMID 16297065]. Review: [PMID 19946895]
